Fatty acid activation in Anabaena cylindrica PCC 7122
Subsystem of EMBL GEMs Anabaena cylindrica PCC 7122, a genome-scale metabolic model of Anabaena cylindrica PCC 7122. It holds 5 reactions and 2 genes.
The model file names no subsystems; reactions are grouped by the subsystem or pathway that their identifiers have in BiGG, VMH, KEGG or MetaCyc, so a group may be only a fragment of its pathway.

1. Fatty acid  CoA ligase  hexadecanoate, EC 6.2.1.3
   ATP + CoA + Hexadecanoate (n-C16:0) => AMP + Palmitoyl-CoA (n-C16:0CoA) + Diphosphate  (cytosol)
   Genes: WP_015217542.1 or WP_042466140.1

2. Fatty acid  CoA ligase  hexadecenoate
   ATP + CoA + Hexadecenoate (n-C16:1) => AMP + Hexadecenoyl-CoA (n-C16:1CoA) + Diphosphate  (cytosol)
   Genes: WP_015217542.1 or WP_042466140.1

3. Fatty acid  CoA ligase  octadecanoate, EC 6.2.1.3
   ATP + CoA + Octadecanoate (n-C18:0) => AMP + Diphosphate + Stearoyl-CoA (n-C18:0CoA)  (cytosol)
   Genes: WP_042466140.1

4. Fatty acid  CoA ligase  octadecenoate
   ATP + CoA + Octadecenoate (n-C18:1) => AMP + Octadecenoyl-CoA (n-C18:1CoA) + Diphosphate  (cytosol)
   Genes: WP_015217542.1 or WP_042466140.1

5. Fatty-acid--CoA ligase (octanoate), EC 6.2.1.3
   ATP + CoA + Octanoate (n-C8:0) => AMP + Octanoyl-CoA (n-C8:0CoA) + Diphosphate  (cytosol)
   Genes: WP_042466140.1

Genes: WP_015217542.1, WP_042466140.1